Pathway: beta-Alanine metabolism - Sinirhodobacter sp. HNIBRBA609
KEGG pathway sinr00410
Organism: Sinirhodobacter sp. HNIBRBA609 (Prokaryotes > Bacteria > Alphaproteobacteria > Paenirhodobacter)
Genes are placed on KEGG's reference pathway by orthology. The organism may not use every step.
Class: Metabolism > Metabolism of other amino acids

Pyrimidine degradation, uracil => beta-alanine, thymine => 3-aminoisobutanoate (module M00046, complete in this genome)
Step 1: Uracil <=> 5,6-Dihydrouracil. 5,6-Dihydrouracil + NAD+ <=> Uracil + NADH + H+ (R00977, EC 1.3.1.1). Catalysed by dihydropyrimidine dehydrogenase (NAD+) subunit PreT: O5O51_03945; dihydropyrimidine dehydrogenase (NAD+) subunit PreA: preA (O5O51_03950).
Step 2: 5,6-Dihydrouracil <=> 3-Ureidopropionate. 5,6-Dihydrouracil + H2O <=> 3-Ureidopropionate (R02269, EC 3.5.2.2). Catalysed by dihydropyrimidinase: hydA (O5O51_03975).
Step 3: 3-Ureidopropionate <=> beta-Alanine. 3-Ureidopropionate + H2O <=> beta-Alanine + CO2 + Ammonia (R00905, EC 3.5.1.6). Catalysed by beta-ureidopropionase / N-carbamoyl-L-amino-acid hydrolase: O5O51_03970.
Step 4: New starting compound: Thymine => (R)-5,6-Dihydrothymine. (R)-5,6-Dihydrothymine + NAD+ <=> Thymine + NADH + H+ (R11026, EC 1.3.1.1). Catalysed by dihydropyrimidine dehydrogenase (NAD+) subunit PreT: O5O51_03945; dihydropyrimidine dehydrogenase (NAD+) subunit PreA: preA.
Step 5: (R)-5,6-Dihydrothymine => (R)-3-Ureidoisobutyrate. (R)-5,6-Dihydrothymine + H2O <=> (R)-3-Ureidoisobutyrate (R03055, EC 3.5.2.2). Catalysed by dihydropyrimidinase: hydA.
Step 6: (R)-3-Ureidoisobutyrate => (R)-3-Amino-2-methylpropanoate. (R)-3-Ureidoisobutyrate + H2O <=> (R)-3-Amino-2-methylpropanoate + CO2 + Ammonia (R04666, EC 3.5.1.6). Catalysed by beta-ureidopropionase / N-carbamoyl-L-amino-acid hydrolase: O5O51_03970.

Further reactions
* Propenoyl-CoA <=> 3-Hydroxypropionyl-CoA. 3-Hydroxypropionyl-CoA <=> Propenoyl-CoA + H2O (R03045, EC 4.2.1.17). Catalysed by 3-hydroxyacyl-CoA dehydrogenase / enoyl-CoA hydratase / 3-hydroxybutyryl-CoA epimerase: O5O51_12305.
* 3-Oxopropanoate => Acetyl-CoA. 3-Oxopropanoate + CoA + NAD+ <=> Acetyl-CoA + CO2 + NADH + H+ (R00705, EC 1.2.1.18, 1.2.1.27). Catalysed by malonate-semialdehyde dehydrogenase (acetylating) / methylmalonate-semialdehyde dehydrogenase: O5O51_08920.
* 3-Oxopropanoate => Acetyl-CoA. 3-Oxopropanoate + CoA + NADP+ <=> Acetyl-CoA + CO2 + NADPH + H+ (R00706, EC 1.2.1.18). Catalysed by malonate-semialdehyde dehydrogenase (acetylating) / methylmalonate-semialdehyde dehydrogenase: O5O51_08920.
* beta-Alanine <=> 3-Oxopropanoate. beta-Alanine + 2-Oxoglutarate <=> 3-Oxopropanoate + L-Glutamate (R00908, EC 2.6.1.19). Catalysed by 4-aminobutyrate aminotransferase: O5O51_01815.
* beta-Alanine => Pantothenate. ATP + (R)-Pantoate + beta-Alanine <=> AMP + Diphosphate + Pantothenate (R02473, EC 6.3.2.1). Catalysed by pantoate--beta-alanine ligase: panC (O5O51_02110).
* 3-Aminopropanal => beta-Alanine. 3-Aminopropanal + NAD+ + H2O <=> beta-Alanine + NADH + H+ (R00904, EC 1.2.1.3). Catalysed by aldehyde dehydrogenase (NAD+): O5O51_02055, O5O51_12505, O5O51_14670.
* 4-Aminobutyraldehyde => 4-Aminobutanoate. 4-Aminobutyraldehyde + NAD+ + H2O <=> 4-Aminobutanoate + NADH + H+ (R02549, EC 1.2.1.19, 1.2.1.3). Catalysed by aldehyde dehydrogenase (NAD+): O5O51_02055, O5O51_12505, O5O51_14670; aminobutyraldehyde dehydrogenase: O5O51_09740.

Modules complete in this genome
* Pyrimidine degradation, uracil => beta-alanine, thymine => 3-aminoisobutanoate (M00046)
